One subsystem of Pantoea.stewartii_5_model (LanCong07/maize), a genome-scale metabolic model of Pantoea stewartii: 5 reactions.
The model file names no subsystems; reactions are grouped by the subsystem or pathway that their identifiers have in BiGG, VMH, KEGG or MetaCyc, so a group may be only a fragment of its pathway.

1. Ribose-5-phosphate isomerase, EC 5.3.1.6
   Alpha-D-Ribose 5-phosphate <-> D-Ribulose 5-phosphate  (cytosol)

2. Ribulose 5-phosphate 3-epimerase, EC 5.1.3.1
   D-Ribulose 5-phosphate <-> D-Xylulose 5-phosphate  (cytosol)

3. Transketolase, EC 2.2.1.1
   Alpha-D-Ribose 5-phosphate + D-Xylulose 5-phosphate <-> Glyceraldehyde 3-phosphate + Sedoheptulose 7-phosphate  (cytosol)

4. Transaldolase, EC 2.2.1.2
   Glyceraldehyde 3-phosphate + Sedoheptulose 7-phosphate <-> D-Erythrose 4-phosphate + D-Fructose 6-phosphate  (cytosol)

5. Transketolase, EC 2.2.1.1
   D-Erythrose 4-phosphate + D-Xylulose 5-phosphate <-> D-Fructose 6-phosphate + Glyceraldehyde 3-phosphate  (cytosol)

Subsystem: Pentose phosphate pathway